One subsystem of AGORA2 Helicobacter hepaticus ATCC 51449, a genome-scale metabolic model of Helicobacter hepaticus ATCC 51449, version 2.01: 16 reactions and 15 genes.
Reactions are grouped by the subsystem they have in other AGORA2 strains.

1. Acetyl Coenzyme A Synthetase, EC 6.2.1.1
   Acetate + ATP + CoA => Acetyl-CoA + AMP + Diphosphate  (cytoplasm)
   Genes: HH_RS02000

2. alcohol dehydrogenase (ethanol), EC 1.1.1.1, 1.1.1.71
   Ethanol + NAD+ <=> Acetaldehyde + H+ + NADH  (cytoplasm)
   Genes: HH_RS05655

3. Enolase, EC 4.2.1.11
   D-Glycerate 2-phosphate <=> H2O + Phosphoenolpyruvate  (cytoplasm)
   Genes: HH_RS03130

4. fructose-1-phosphate kinase, EC 2.7.1.56
   ATP + D-Fructose 1-phosphate => ADP + D-Fructose 1,6-bisphosphate + H+  (cytoplasm)

5. Fructose-Bisphosphate Aldolase, EC 4.1.2.13
   D-Fructose 1,6-bisphosphate <=> Dihydroxyacetone phosphate + Glyceraldehyde 3-phosphate  (cytoplasm)
   Genes: HH_RS00540

6. Triose-Phosphate Isomerase, EC 5.3.1.1
   Dihydroxyacetone phosphate <=> Glyceraldehyde 3-phosphate  (cytoplasm)
   Genes: HH_RS06355

7. Glyceraldehyde-3-Phosphate Dehydrogenase, EC 1.2.1.12, 1.2.1.59
   Glyceraldehyde 3-phosphate + NAD+ + phosphate <=> 3-Phospho-D-glyceroyl phosphate + H+ + NADH  (cytoplasm)
   Genes: HH_RS02470 or HH_RS05610

8. Acylphosphatase, EC 3.6.1.7
   3-Phospho-D-glyceroyl phosphate + H2O => 3-Phospho-D-glycerate + H+ + phosphate  (cytoplasm)
   Genes: HH_RS00650

9. Phosphoglycerate Kinase, EC 2.7.2.3
   3-Phospho-D-glycerate + ATP <=> 3-Phospho-D-glyceroyl phosphate + ADP  (cytoplasm)
   Genes: HH_RS01630

10. Phosphoglycerate Mutase, EC 5.4.2.1, 5.4.2.11, 5.4.2.12
   D-Glycerate 2-phosphate <=> 3-Phospho-D-glycerate  (cytoplasm)
   Genes: HH_RS05670

11. Fructose-Bisphosphatase, EC 3.1.3.11
   D-Fructose 1,6-bisphosphate + H2O => D-Fructose 6-phosphate + phosphate  (cytoplasm)
   Genes: HH_RS06495

12. beta-D-Glucose 6-phosphate ketol-isomerase, EC 5.3.1.9
   beta-D-glucose 6-phosphate <=> D-Fructose 6-phosphate  (cytoplasm)
   Genes: HH_RS02465

13. Glucose-6-Phosphate Isomerase, EC 5.3.1.9
   D-Glucose 6-phosphate <=> D-Fructose 6-phosphate  (cytoplasm)
   Genes: HH_RS02465

14. Phosphoglucomutase, EC 5.4.2.2, 5.4.2.5, 5.4.2.8
   D-Glucose 1-phosphate <=> D-Glucose 6-phosphate  (cytoplasm)
   Genes: HH_RS03045

15. alpha-D-Glucose 6-phosphate ketol-isomerase, EC 5.3.1.9
   D-Glucose 6-phosphate <=> beta-D-glucose 6-phosphate  (cytoplasm)
   Genes: HH_RS02465

16. phosphoenolpyruvate synthase, EC 2.7.9.2
   ATP + H2O + Pyruvate => AMP + 2 H+ + Phosphoenolpyruvate + phosphate  (cytoplasm)
   Genes: HH_RS06965 or HH_RS08800

Subsystem: Glycolysis/gluconeogenesis